Cochlearia groenlandica (part 3 of 4)

GT10
  DDCOGR1EN2_LOCUS2664 [CAN8239444.1]
  DDCOGR1EN1_LOCUS22294 [CAN8331693.1]
  DDCOGR1EN1_LOCUS2747 [CAN8260644.1]
  DDCOGR1EN2_LOCUS22276 [CAN8302947.1]
GT13
  DDCOGR1EN1_LOCUS16105 [CAN8307839.1]
  DDCOGR1EN2_LOCUS16063 [CAN8276851.1]
GT14
  DDCOGR1EN2_LOCUS12580 [CAN8268629.1]
  DDCOGR1EN2_LOCUS5409 [CAN8247933.1]
  DDCOGR1EN1_LOCUS13017 [CAN8296619.1]
  DDCOGR1EN2_LOCUS15036 [CAN8273070.1]
  DDCOGR1EN2_LOCUS13467 [CAN8269848.1]
  DDCOGR1EN2_LOCUS21359 [CAN8299911.1]
  DDCOGR1EN1_LOCUS2708 [CAN8260566.1]
  DDCOGR1EN2_LOCUS8225 (fragment) [CAN8255323.1]
  DDCOGR1EN2_LOCUS10190 [CAN8259267.1]
  DDCOGR1EN2_LOCUS12926 [CAN8269307.1]
  DDCOGR1EN1_LOCUS18509 [CAN8317828.1]
  DDCOGR1EN1_LOCUS25745 [CAN8341232.1]
  DDCOGR1EN1_LOCUS12678 [CAN8295903.1]
  DDCOGR1EN1_LOCUS21383 [CAN8328962.1]
  DDCOGR1EN1_LOCUS10271 [CAN8284435.1]
  DDCOGR1EN2_LOCUS28036 [CAN8326122.1]
  DDCOGR1EN1_LOCUS5461 [CAN8267127.1]
  DDCOGR1EN2_LOCUS25706 [CAN8316874.1]
  DDCOGR1EN2_LOCUS18479 [CAN8288156.1]
  DDCOGR1EN1_LOCUS13563 [CAN8298315.1]
  DDCOGR1EN1_LOCUS15089 [CAN8303776.1]
  DDCOGR1EN1_LOCUS28036 [CAN8348102.1]
  DDCOGR1EN2_LOCUS2626 [CAN8239291.1]
GT16
  DDCOGR1EN2_LOCUS14082 [CAN8270632.1]
  DDCOGR1EN1_LOCUS14177 [CAN8300708.1]
GT17
  DDCOGR1EN2_LOCUS14141 [CAN8270750.1]
  DDCOGR1EN1_LOCUS20217 [CAN8323597.1]
  DDCOGR1EN2_LOCUS11680 [CAN8266189.1]
  DDCOGR1EN2_LOCUS21331 [CAN8299799.1]
  DDCOGR1EN1_LOCUS14235 [CAN8300882.1]
  DDCOGR1EN1_LOCUS1972 [CAN8259094.1]
  DDCOGR1EN2_LOCUS20194 [CAN8293857.1]
  DDCOGR1EN1_LOCUS21354 [CAN8328875.1]
  DDCOGR1EN1_LOCUS11765 [CAN8292559.1]
  DDCOGR1EN2_LOCUS1893 [CAN8236423.1]
  DDCOGR1EN1_LOCUS24387 [CAN8337363.1]
  DDCOGR1EN2_LOCUS24353 [CAN8312114.1]
GT19
  DDCOGR1EN2_LOCUS14069 [CAN8270606.1]
  DDCOGR1EN1_LOCUS14164 [CAN8300669.1]
GT20
  DDCOGR1EN2_LOCUS14346 [CAN8271160.1]
  DDCOGR1EN2_LOCUS27556 [CAN8325025.1]
  DDCOGR1EN1_LOCUS20618 [CAN8324748.1]
  DDCOGR1EN2_LOCUS24470 [CAN8312348.1]
  DDCOGR1EN1_LOCUS23098 [CAN8334106.1]
  DDCOGR1EN1_LOCUS3940 [CAN8263044.1]
  DDCOGR1EN2_LOCUS24723 [CAN8313080.1]
  DDCOGR1EN2_LOCUS20592 [CAN8295321.1]
  DDCOGR1EN2_LOCUS23070 [CAN8306119.1]
  DDCOGR1EN1_LOCUS19688 [CAN8322405.1]
  DDCOGR1EN2_LOCUS1247 [CAN8233880.1]
  DDCOGR1EN2_LOCUS3901 [CAN8243857.1]
  DDCOGR1EN1_LOCUS4320 [CAN8263804.1]
  DDCOGR1EN1_LOCUS28042 [CAN8348108.1]
  DDCOGR1EN2_LOCUS14219 [CAN8270906.1]
  DDCOGR1EN1_LOCUS27549 [CAN8347458.1]
  DDCOGR1EN2_LOCUS28042 [CAN8326134.1]
  DDCOGR1EN1_LOCUS14439 [CAN8301491.1]
  DDCOGR1EN2_LOCUS4277 [CAN8244945.1]
  DDCOGR1EN1_LOCUS14313 [CAN8301115.1]
  DDCOGR1EN2_LOCUS19667 [CAN8291756.1]
  DDCOGR1EN1_LOCUS24761 [CAN8338277.1]
  DDCOGR1EN1_LOCUS24507 [CAN8337603.1]
  DDCOGR1EN1_LOCUS1323 [CAN8257796.1]
GT21
  DDCOGR1EN2_LOCUS9352 [CAN8257591.1]
  DDCOGR1EN1_LOCUS9436 [CAN8282323.1]
  DDCOGR1EN2_LOCUS14299 [CAN8271066.1]
  DDCOGR1EN1_LOCUS14392 [CAN8301350.1]
GT22
  DDCOGR1EN1_LOCUS21379 [CAN8328950.1]
  DDCOGR1EN2_LOCUS19977 [CAN8292993.1]
  DDCOGR1EN2_LOCUS24466 [CAN8312340.1]
  DDCOGR1EN1_LOCUS24502 [CAN8337593.1]
  DDCOGR1EN1_LOCUS19997 [CAN8323081.1]
  DDCOGR1EN2_LOCUS21355 [CAN8299895.1]
  DDCOGR1EN2_LOCUS20823 [CAN8296013.1]
  DDCOGR1EN1_LOCUS20846 [CAN8325432.1]
GT24
  DDCOGR1EN2_LOCUS1679 [CAN8235578.1]
  DDCOGR1EN1_LOCUS1757 [CAN8258664.1]
GT28
  DDCOGR1EN1_LOCUS268 [CAN8255701.1]
  DDCOGR1EN2_LOCUS2727 [CAN8239692.1]
  DDCOGR1EN1_LOCUS6369 [CAN8271484.1]
  DDCOGR1EN2_LOCUS9589 [CAN8258065.1]
  DDCOGR1EN1_LOCUS9673 [CAN8283007.1]
  DDCOGR1EN1_LOCUS2809 [CAN8260771.1]
  DDCOGR1EN2_LOCUS6311 [CAN8252449.1]
  DDCOGR1EN2_LOCUS190 [CAN8229764.1]
GT29
  DDCOGR1EN2_LOCUS20468 [CAN8294948.1]
  DDCOGR1EN2_LOCUS23007 [CAN8305866.1]
  DDCOGR1EN1_LOCUS16466 [CAN8308958.1]
  DDCOGR1EN2_LOCUS16422 [CAN8278289.1]
  DDCOGR1EN2_LOCUS24176 [CAN8311637.1]
  DDCOGR1EN1_LOCUS24211 [CAN8337046.1]
  DDCOGR1EN1_LOCUS23036 [CAN8333920.1]
  DDCOGR1EN1_LOCUS20494 [CAN8324425.1]
GT30
  DDCOGR1EN2_LOCUS20855 [CAN8297911.1]
  DDCOGR1EN1_LOCUS20878 [CAN8326981.1]
GT31
  DDCOGR1EN2_LOCUS17398 [CAN8284885.1]
  DDCOGR1EN1_LOCUS15792 [CAN8306587.1]
  DDCOGR1EN1_LOCUS15018 [CAN8303493.1]
  DDCOGR1EN1_LOCUS21874 [CAN8330434.1]
  DDCOGR1EN1_LOCUS5608 [CAN8267570.1]
  DDCOGR1EN2_LOCUS21850 [CAN8301535.1]
  DDCOGR1EN2_LOCUS10220 [CAN8259327.1]
  DDCOGR1EN2_LOCUS476 [CAN8230878.1]
  DDCOGR1EN2_LOCUS4107 (fragment) [CAN8244455.1]
  DDCOGR1EN2_LOCUS18462 [CAN8288122.1]
  DDCOGR1EN1_LOCUS6066 [CAN8270877.1]
  DDCOGR1EN2_LOCUS22055 [CAN8302150.1]
  DDCOGR1EN2_LOCUS4809 [CAN8246477.1]
  DDCOGR1EN2_LOCUS20512 [CAN8295082.1]
  DDCOGR1EN1_LOCUS22636 [CAN8332721.1]
  DDCOGR1EN1_LOCUS2021 [CAN8259192.1]
  DDCOGR1EN2_LOCUS560 [CAN8231205.1]
  DDCOGR1EN2_LOCUS17183 (fragment) [CAN8284242.1]
  DDCOGR1EN1_LOCUS20538 [CAN8324522.1]
  DDCOGR1EN1_LOCUS20685 [CAN8324949.1]
  DDCOGR1EN1_LOCUS19665 [CAN8322336.1]
  DDCOGR1EN1_LOCUS4148 (fragment) [CAN8263460.1]
  DDCOGR1EN2_LOCUS17213 [CAN8284332.1]
  DDCOGR1EN2_LOCUS22614 [CAN8304301.1]
  DDCOGR1EN2_LOCUS15101 [CAN8273265.1]
  DDCOGR1EN2_LOCUS4360 [CAN8245183.1]
  DDCOGR1EN2_LOCUS22604 [CAN8304261.1]
  DDCOGR1EN1_LOCUS636 [CAN8256423.1]
  DDCOGR1EN2_LOCUS24659 [CAN8312889.1]
  DDCOGR1EN2_LOCUS24998 [CAN8314037.1]
  DDCOGR1EN1_LOCUS553 [CAN8256257.1]
  DDCOGR1EN1_LOCUS23952 [CAN8336787.1]
  DDCOGR1EN1_LOCUS13807 [CAN8299298.1]
  DDCOGR1EN1_LOCUS11244 [CAN8290468.1]
  DDCOGR1EN1_LOCUS23118 [CAN8334166.1]
  DDCOGR1EN1_LOCUS24697 [CAN8338085.1]
  DDCOGR1EN1_LOCUS15302 [CAN8304625.1]
  DDCOGR1EN1_LOCUS4403 [CAN8263970.1]
  DDCOGR1EN2_LOCUS15253 [CAN8273752.1]
  DDCOGR1EN1_LOCUS17254 [CAN8312985.1]
  DDCOGR1EN2_LOCUS27816 [CAN8325682.1]
  DDCOGR1EN2_LOCUS22429 [CAN8303558.1]
  DDCOGR1EN2_LOCUS13712 [CAN8270093.1]
  DDCOGR1EN1_LOCUS17441 [CAN8313558.1]
  DDCOGR1EN2_LOCUS2774 [CAN8239878.1]
  DDCOGR1EN2_LOCUS19644 [CAN8291662.1]
  DDCOGR1EN1_LOCUS22076 [CAN8331039.1]
  DDCOGR1EN2_LOCUS20659 [CAN8295520.1]
  DDCOGR1EN1_LOCUS10777 [CAN8286272.1]
  DDCOGR1EN1_LOCUS25036 [CAN8339103.1]
  DDCOGR1EN2_LOCUS5282 [CAN8247693.1]
  DDCOGR1EN1_LOCUS17226 (fragment) [CAN8312902.1]
  DDCOGR1EN1_LOCUS18492 [CAN8317762.1]
  DDCOGR1EN2_LOCUS11160 [CAN8264629.1]
  DDCOGR1EN1_LOCUS2856 [CAN8260876.1]
  DDCOGR1EN2_LOCUS20810 [CAN8295974.1]
  DDCOGR1EN1_LOCUS10301 [CAN8284525.1]
  DDCOGR1EN2_LOCUS19271 [CAN8290171.1]
  DDCOGR1EN1_LOCUS19289 [CAN8320941.1]
  DDCOGR1EN2_LOCUS6008 [CAN8251869.1]
  DDCOGR1EN2_LOCUS1940 [CAN8236604.1]
  DDCOGR1EN1_LOCUS15154 [CAN8304033.1]
  DDCOGR1EN2_LOCUS15747 [CAN8275586.1]
  DDCOGR1EN1_LOCUS5332 [CAN8266740.1]
  DDCOGR1EN1_LOCUS27812 [CAN8347878.1]
  DDCOGR1EN2_LOCUS27396 [CAN8324547.1]
  DDCOGR1EN2_LOCUS14956 [CAN8272831.1]
  DDCOGR1EN2_LOCUS10692 [CAN8260271.1]
  DDCOGR1EN1_LOCUS22448 [CAN8332156.1]
  DDCOGR1EN2_LOCUS23092 [CAN8306207.1]
  DDCOGR1EN1_LOCUS27392 [CAN8347144.1]
  DDCOGR1EN1_LOCUS22626 [CAN8332691.1]
GT32
  DDCOGR1EN1_LOCUS13731 [CAN8298993.1]
  DDCOGR1EN1_LOCUS25787 [CAN8341358.1]
  DDCOGR1EN2_LOCUS25746 [CAN8317034.1]
  DDCOGR1EN2_LOCUS13635 [CAN8270016.1]
  DDCOGR1EN2_LOCUS25747 [CAN8317038.1]
  DDCOGR1EN1_LOCUS3116 [CAN8261396.1]
  DDCOGR1EN2_LOCUS10553 [CAN8259993.1]
  DDCOGR1EN1_LOCUS10638 [CAN8285717.1]
GT33
  DDCOGR1EN2_LOCUS24456 [CAN8312320.1]
  DDCOGR1EN1_LOCUS24492 [CAN8337573.1]
GT34
  DDCOGR1EN1_LOCUS17130 [CAN8312614.1]
  DDCOGR1EN2_LOCUS15974 [CAN8276495.1]
  DDCOGR1EN1_LOCUS16016 [CAN8307482.1]
  DDCOGR1EN2_LOCUS2750 [CAN8239784.1]
  DDCOGR1EN1_LOCUS19886 [CAN8322859.1]
  DDCOGR1EN2_LOCUS5457 [CAN8248025.1]
  DDCOGR1EN2_LOCUS2044 [CAN8237010.1]
  DDCOGR1EN1_LOCUS2122 [CAN8259394.1]
  DDCOGR1EN1_LOCUS2832 [CAN8260828.1]
  DDCOGR1EN2_LOCUS19869 [CAN8292560.1]
  DDCOGR1EN1_LOCUS5509 [CAN8267272.1]
  DDCOGR1EN1_LOCUS7130 [CAN8273814.1]
  DDCOGR1EN2_LOCUS7070 [CAN8253896.1]
  DDCOGR1EN2_LOCUS17086 [CAN8283951.1]
GT35
  DDCOGR1EN1_LOCUS22050 [CAN8330962.1]
  DDCOGR1EN2_LOCUS22029 [CAN8302072.1]
GT35+GH3
  DDCOGR1EN2_LOCUS7854 [CAN8254952.1]
  DDCOGR1EN1_LOCUS7921 [CAN8276822.1]
GT37
  DDCOGR1EN2_LOCUS14903 [CAN8272672.1]
  DDCOGR1EN1_LOCUS24423 [CAN8337435.1]
  DDCOGR1EN2_LOCUS24389 [CAN8312186.1]
  DDCOGR1EN2_LOCUS14761 [CAN8272244.1]
  DDCOGR1EN1_LOCUS14821 [CAN8302709.1]
  DDCOGR1EN2_LOCUS20142 [CAN8293650.1]
  DDCOGR1EN1_LOCUS14820 [CAN8302705.1]
  DDCOGR1EN2_LOCUS6933 [CAN8253638.1]
  DDCOGR1EN1_LOCUS22879 [CAN8333450.1]
  DDCOGR1EN1_LOCUS20160 [CAN8323426.1]
  DDCOGR1EN1_LOCUS20162 [CAN8323432.1]
  DDCOGR1EN2_LOCUS9516 [CAN8257919.1]
  DDCOGR1EN1_LOCUS20164 [CAN8323438.1]
  DDCOGR1EN2_LOCUS22855 [CAN8305259.1]
  DDCOGR1EN2_LOCUS20140 [CAN8293642.1]
  DDCOGR1EN1_LOCUS20163 [CAN8323435.1]
  DDCOGR1EN2_LOCUS20141 [CAN8293646.1]
  DDCOGR1EN2_LOCUS14760 [CAN8272241.1]
  DDCOGR1EN1_LOCUS20161 [CAN8323429.1]
  DDCOGR1EN1_LOCUS9602 [CAN8282821.1]
  DDCOGR1EN2_LOCUS20137 [CAN8293630.1]
  DDCOGR1EN1_LOCUS6990 [CAN8273345.1]
  DDCOGR1EN2_LOCUS20139 [CAN8293638.1]
  DDCOGR1EN2_LOCUS20138 [CAN8293634.1]
  DDCOGR1EN1_LOCUS20159 [CAN8323423.1]
  DDCOGR1EN1_LOCUS14968 [CAN8303293.1]
GT41
  DDCOGR1EN2_LOCUS13474 [CAN8269855.1]
  DDCOGR1EN1_LOCUS13160 [CAN8296974.1]
  DDCOGR1EN1_LOCUS13570 [CAN8298344.1]
  DDCOGR1EN2_LOCUS13070 [CAN8269451.1]
GT43
  DDCOGR1EN2_LOCUS18104 [CAN8287406.1]
  DDCOGR1EN1_LOCUS18147 [CAN8316380.1]
  DDCOGR1EN1_LOCUS28647 [CAN8349273.1]
  DDCOGR1EN2_LOCUS4673 [CAN8246090.1]
  DDCOGR1EN2_LOCUS28646 [CAN8328271.1]
  DDCOGR1EN1_LOCUS24862 [CAN8338579.1]
  DDCOGR1EN2_LOCUS24827 [CAN8313392.1]
  DDCOGR1EN2_LOCUS5767 [CAN8251409.1]
  DDCOGR1EN1_LOCUS5826 [CAN8270397.1]
  DDCOGR1EN1_LOCUS4719 [CAN8264902.1]
GT47
  DDCOGR1EN2_LOCUS11348 [CAN8265192.1]
  DDCOGR1EN1_LOCUS8680 [CAN8279861.1]
  DDCOGR1EN2_LOCUS25570 [CAN8316330.1]
  DDCOGR1EN1_LOCUS25077 (fragment) [CAN8339224.1]
  DDCOGR1EN2_LOCUS8593 [CAN8256058.1]
  DDCOGR1EN2_LOCUS1829 [CAN8236170.1]
  DDCOGR1EN1_LOCUS580 [CAN8256311.1]
  DDCOGR1EN1_LOCUS1045 [CAN8257241.1]
  DDCOGR1EN1_LOCUS27485 [CAN8347330.1]
  DDCOGR1EN1_LOCUS8977 [CAN8280948.1]
  DDCOGR1EN1_LOCUS21598 [CAN8329607.1]
  DDCOGR1EN1_LOCUS1032 [CAN8257215.1]
  DDCOGR1EN2_LOCUS25289 [CAN8315206.1]
  DDCOGR1EN1_LOCUS21628 [CAN8329697.1]
  DDCOGR1EN2_LOCUS13465 [CAN8269846.1]
  DDCOGR1EN2_LOCUS27492 [CAN8324834.1]
  DDCOGR1EN1_LOCUS15025 [CAN8303521.1]
  DDCOGR1EN2_LOCUS5067 [CAN8247214.1]
  DDCOGR1EN1_LOCUS2538 [CAN8260226.1]
  DDCOGR1EN1_LOCUS9257 [CAN8281786.1]
  DDCOGR1EN1_LOCUS5115 [CAN8266089.1]
  DDCOGR1EN2_LOCUS2456 [CAN8238617.1]
  DDCOGR1EN2_LOCUS9171 [CAN8257228.1]
  DDCOGR1EN2_LOCUS25432 [CAN8315772.1]
  DDCOGR1EN2_LOCUS6031 (fragment) [CAN8251912.1]
  DDCOGR1EN2_LOCUS21605 [CAN8300797.1]
  DDCOGR1EN2_LOCUS25403 [CAN8315656.1]
  DDCOGR1EN1_LOCUS25327 [CAN8339974.1]
  DDCOGR1EN1_LOCUS15776 [CAN8306523.1]
  DDCOGR1EN1_LOCUS24674 [CAN8338016.1]
  DDCOGR1EN1_LOCUS28348 [CAN8348675.1]
  DDCOGR1EN2_LOCUS24635 [CAN8312817.1]
  DDCOGR1EN1_LOCUS7990 [CAN8277096.1]
  DDCOGR1EN2_LOCUS951 [CAN8232729.1]
  DDCOGR1EN1_LOCUS25473 [CAN8340414.1]
  DDCOGR1EN1_LOCUS2846 [CAN8260856.1]
  DDCOGR1EN1_LOCUS11410 [CAN8291132.1]
  DDCOGR1EN2_LOCUS25039 (fragment) [CAN8314201.1]
  DDCOGR1EN1_LOCUS1909 [CAN8258968.1]
  DDCOGR1EN1_LOCUS902 [CAN8256955.1]
  DDCOGR1EN2_LOCUS24821 [CAN8313374.1]
  DDCOGR1EN2_LOCUS11327 [CAN8265129.1]
  DDCOGR1EN2_LOCUS8891 [CAN8256668.1]
  DDCOGR1EN1_LOCUS13561 [CAN8298307.1]
  DDCOGR1EN1_LOCUS19759 [CAN8322605.1]
  DDCOGR1EN2_LOCUS7347 [CAN8254430.1]
  DDCOGR1EN2_LOCUS28695 [CAN8328467.1]
  DDCOGR1EN2_LOCUS9325 [CAN8257537.1]
  DDCOGR1EN2_LOCUS10617 [CAN8260121.1]
  DDCOGR1EN2_LOCUS11195 [CAN8264734.1]
  DDCOGR1EN1_LOCUS8030 [CAN8277260.1]
  DDCOGR1EN2_LOCUS7968 [CAN8255066.1]
  DDCOGR1EN2_LOCUS14970 [CAN8272872.1]
  DDCOGR1EN1_LOCUS28698 [CAN8349381.1]
  DDCOGR1EN2_LOCUS19233 [CAN8290020.1]
  DDCOGR1EN1_LOCUS2211 [CAN8259572.1]
  DDCOGR1EN2_LOCUS4067 [CAN8244338.1]
  DDCOGR1EN1_LOCUS25610 [CAN8340826.1]
  DDCOGR1EN1_LOCUS9410 [CAN8282245.1]
  DDCOGR1EN1_LOCUS3910 [CAN8262984.1]
  DDCOGR1EN1_LOCUS4468 [CAN8264148.1]
  DDCOGR1EN1_LOCUS6296 [CAN8271337.1]
  DDCOGR1EN1_LOCUS24691 (fragment) [CAN8338067.1]
  DDCOGR1EN2_LOCUS2764 [CAN8239838.1]
  DDCOGR1EN2_LOCUS503 [CAN8230981.1]
  DDCOGR1EN2_LOCUS964 [CAN8232781.1]
  DDCOGR1EN1_LOCUS3962 [CAN8263088.1]
  DDCOGR1EN2_LOCUS21574 [CAN8300704.1]
  DDCOGR1EN2_LOCUS7924 [CAN8255022.1]
  DDCOGR1EN2_LOCUS25433 [CAN8315776.1]
  DDCOGR1EN1_LOCUS11431 [CAN8291218.1]
  DDCOGR1EN2_LOCUS821 [CAN8232220.1]
  DDCOGR1EN2_LOCUS19738 [CAN8292038.1]
  DDCOGR1EN2_LOCUS3872 [CAN8243777.1]
  DDCOGR1EN2_LOCUS2133 [CAN8237356.1]
  DDCOGR1EN1_LOCUS4715 [CAN8264890.1]
  DDCOGR1EN2_LOCUS3922 [CAN8243918.1]
  DDCOGR1EN1_LOCUS25443 [CAN8340324.1]
  DDCOGR1EN2_LOCUS6237 [CAN8252308.1]
  DDCOGR1EN1_LOCUS16210 [CAN8308190.1]
  DDCOGR1EN1_LOCUS11279 [CAN8290606.1]
  DDCOGR1EN2_LOCUS24653 (fragment) [CAN8312871.1]
  DDCOGR1EN2_LOCUS28346 [CAN8327068.1]
  DDCOGR1EN2_LOCUS4425 [CAN8245372.1]
  DDCOGR1EN1_LOCUS25472 [CAN8340411.1]
  DDCOGR1EN1_LOCUS4109 [CAN8263382.1]
  DDCOGR1EN1_LOCUS24856 [CAN8338561.1]
  DDCOGR1EN2_LOCUS15729 [CAN8275514.1]
  DDCOGR1EN1_LOCUS10702 [CAN8285971.1]
  DDCOGR1EN2_LOCUS16168 [CAN8277271.1]
  DDCOGR1EN1_LOCUS7405 [CAN8274765.1]
  DDCOGR1EN1_LOCUS19243 [CAN8320757.1]
  DDCOGR1EN1_LOCUS6090 (fragment) [CAN8270925.1]
GT48
  DDCOGR1EN2_LOCUS13184 [CAN8269565.1]
  DDCOGR1EN1_LOCUS3994 (fragment) [CAN8263152.1]
  DDCOGR1EN1_LOCUS1217 (fragment) [CAN8257584.1]
  DDCOGR1EN2_LOCUS3953 (fragment) [CAN8244009.1]
  DDCOGR1EN2_LOCUS10238 [CAN8259363.1]
  DDCOGR1EN2_LOCUS14145 [CAN8270758.1]
  DDCOGR1EN1_LOCUS10319 [CAN8284580.1]
  DDCOGR1EN2_LOCUS5266 [CAN8247661.1]
  DDCOGR1EN2_LOCUS23704 [CAN8308485.1]
  DDCOGR1EN1_LOCUS5315 [CAN8266689.1]
  DDCOGR1EN1_LOCUS20611 [CAN8324727.1]
  DDCOGR1EN1_LOCUS24213 (fragment) [CAN8337048.1]
  DDCOGR1EN2_LOCUS8811 [CAN8256508.1]
  DDCOGR1EN1_LOCUS23756 [CAN8336003.1]
  DDCOGR1EN1_LOCUS3995 (fragment) [CAN8263154.1]
  DDCOGR1EN1_LOCUS24113 [CAN8336948.1]
  DDCOGR1EN1_LOCUS8899 [CAN8280713.1]
  DDCOGR1EN2_LOCUS8085 (fragment) [CAN8255183.1]
  DDCOGR1EN2_LOCUS20585 [CAN8295300.1]
  DDCOGR1EN2_LOCUS8077 (fragment) [CAN8255175.1]
  DDCOGR1EN1_LOCUS7303 [CAN8274357.1]
  DDCOGR1EN2_LOCUS24079 [CAN8311346.1]
  DDCOGR1EN2_LOCUS7246 [CAN8254236.1]
  DDCOGR1EN1_LOCUS21280 (fragment) [CAN8328590.1]
  DDCOGR1EN2_LOCUS23724 [CAN8308545.1]
  DDCOGR1EN1_LOCUS25711 [CAN8341130.1]
  DDCOGR1EN1_LOCUS13276 [CAN8297322.1]
  DDCOGR1EN1_LOCUS23735 [CAN8335961.1]
  DDCOGR1EN1_LOCUS20233 (fragment) [CAN8323645.1]
  DDCOGR1EN2_LOCUS3373 (fragment) [CAN8242245.1]
  DDCOGR1EN1_LOCUS14239 [CAN8300894.1]
  DDCOGR1EN2_LOCUS25672 [CAN8316738.1]
GT48+GT48
  DDCOGR1EN2_LOCUS21256 (fragment) [CAN8299505.1]
GT50
  DDCOGR1EN1_LOCUS6416 [CAN8271625.1]
  DDCOGR1EN2_LOCUS6359 [CAN8252540.1]
GT57
  DDCOGR1EN2_LOCUS26109 [CAN8318489.1]
  DDCOGR1EN2_LOCUS1007 [CAN8232948.1]
  DDCOGR1EN1_LOCUS26127 [CAN8342378.1]
  DDCOGR1EN1_LOCUS1089 [CAN8257329.1]
GT58
  DDCOGR1EN1_LOCUS17675 [CAN8314495.1]
  DDCOGR1EN2_LOCUS17631 [CAN8285778.1]
GT59
  DDCOGR1EN1_LOCUS9325 [CAN8281990.1]
  DDCOGR1EN2_LOCUS9240 [CAN8257366.1]
GT61
  DDCOGR1EN2_LOCUS7326 [CAN8254390.1]
  DDCOGR1EN1_LOCUS25970 [CAN8341907.1]
  DDCOGR1EN1_LOCUS13780 [CAN8299189.1]
  DDCOGR1EN1_LOCUS7384 [CAN8274681.1]
  DDCOGR1EN2_LOCUS25954 [CAN8317869.1]
  DDCOGR1EN1_LOCUS10570 [CAN8285445.1]
  DDCOGR1EN2_LOCUS6557 [CAN8252916.1]
  DDCOGR1EN1_LOCUS13965 [CAN8299928.1]
  DDCOGR1EN1_LOCUS11917 [CAN8293168.1]
  DDCOGR1EN2_LOCUS10487 [CAN8259861.1]
  DDCOGR1EN2_LOCUS13684 [CAN8270065.1]
  DDCOGR1EN1_LOCUS6995 [CAN8273360.1]
  DDCOGR1EN1_LOCUS6615 [CAN8272221.1]
  DDCOGR1EN2_LOCUS11833 [CAN8266648.1]
  DDCOGR1EN2_LOCUS13869 [CAN8270250.1]
  DDCOGR1EN2_LOCUS6937 [CAN8253645.1]
GT64
  DDCOGR1EN1_LOCUS1204 [CAN8257558.1]
  DDCOGR1EN2_LOCUS16728 [CAN8279514.1]
  DDCOGR1EN1_LOCUS20905 [CAN8327091.1]
  DDCOGR1EN1_LOCUS16772 [CAN8309592.1]
  DDCOGR1EN2_LOCUS20882 [CAN8298019.1]
  DDCOGR1EN2_LOCUS1126 [CAN8233407.1]
GT66
  DDCOGR1EN1_LOCUS4038 [CAN8263240.1]
  DDCOGR1EN1_LOCUS19256 [CAN8320809.1]
  DDCOGR1EN2_LOCUS25034 [CAN8314181.1]
  DDCOGR1EN2_LOCUS21575 [CAN8300707.1]
  DDCOGR1EN1_LOCUS21599 [CAN8329610.1]
  DDCOGR1EN1_LOCUS25072 [CAN8339209.1]
  DDCOGR1EN2_LOCUS19242 [CAN8290056.1]
  DDCOGR1EN2_LOCUS3996 [CAN8244133.1]
GT75
  DDCOGR1EN1_LOCUS8739 [CAN8280094.1]
  DDCOGR1EN2_LOCUS17924 [CAN8286950.1]
  DDCOGR1EN1_LOCUS21443 [CAN8329142.1]
  DDCOGR1EN2_LOCUS6842 [CAN8253463.1]
  DDCOGR1EN2_LOCUS21419 [CAN8300149.1]
  DDCOGR1EN1_LOCUS21408 [CAN8329037.1]
  DDCOGR1EN1_LOCUS13478 [CAN8297976.1]
  DDCOGR1EN2_LOCUS13386 [CAN8269767.1]
  DDCOGR1EN2_LOCUS10895 [CAN8260677.1]
  DDCOGR1EN1_LOCUS7390 [CAN8274705.1]
  DDCOGR1EN1_LOCUS10982 (fragment) [CAN8287058.1]
  DDCOGR1EN1_LOCUS6900 [CAN8273074.1]
  DDCOGR1EN2_LOCUS7332 [CAN8254401.1]
  DDCOGR1EN1_LOCUS17966 [CAN8315659.1]
  DDCOGR1EN2_LOCUS8651 [CAN8256188.1]
  DDCOGR1EN2_LOCUS21383 [CAN8300005.1]
GT76
  DDCOGR1EN2_LOCUS20262 [CAN8294128.1]
  DDCOGR1EN1_LOCUS24343 [CAN8337275.1]
  DDCOGR1EN1_LOCUS20283 [CAN8323795.1]
  DDCOGR1EN2_LOCUS24309 [CAN8312026.1]
GT77
  DDCOGR1EN2_LOCUS27660 [CAN8325337.1]
  DDCOGR1EN2_LOCUS15782 [CAN8275725.1]
  DDCOGR1EN1_LOCUS5583 [CAN8267495.1]
  DDCOGR1EN2_LOCUS17738 (fragment) [CAN8286205.1]
  DDCOGR1EN2_LOCUS16082 [CAN8276927.1]
  DDCOGR1EN2_LOCUS23836 (fragment) [CAN8308881.1]
  DDCOGR1EN1_LOCUS16255 [CAN8308325.1]
  DDCOGR1EN1_LOCUS23297 (fragment) [CAN8334703.1]
  DDCOGR1EN2_LOCUS17461 [CAN8285097.1]
  DDCOGR1EN1_LOCUS18175 [CAN8316492.1]
  DDCOGR1EN1_LOCUS23850 (fragment) [CAN8336191.1]
  DDCOGR1EN1_LOCUS17782 (fragment) [CAN8314923.1]
  DDCOGR1EN1_LOCUS16125 [CAN8307920.1]
  DDCOGR1EN2_LOCUS23797 [CAN8308764.1]
  DDCOGR1EN1_LOCUS15827 [CAN8306727.1]
  DDCOGR1EN1_LOCUS23859 (fragment) [CAN8336209.1]
  DDCOGR1EN1_LOCUS17503 [CAN8313807.1]
  DDCOGR1EN2_LOCUS24554 [CAN8312574.1]
  DDCOGR1EN2_LOCUS26716 [CAN8320918.1]
  DDCOGR1EN1_LOCUS24592 [CAN8337773.1]
  DDCOGR1EN2_LOCUS16212 [CAN8277448.1]
  DDCOGR1EN2_LOCUS18132 [CAN8287462.1]
  DDCOGR1EN2_LOCUS12119 [CAN8267515.1]
  DDCOGR1EN2_LOCUS11886 [CAN8266808.1]
  DDCOGR1EN1_LOCUS17781 (fragment) [CAN8314919.1]
  DDCOGR1EN1_LOCUS27653 [CAN8347658.1]
  DDCOGR1EN2_LOCUS23831 (fragment) [CAN8308866.1]
  DDCOGR1EN1_LOCUS11971 [CAN8293382.1]
  DDCOGR1EN2_LOCUS5532 [CAN8248166.1]
  DDCOGR1EN1_LOCUS23816 [CAN8336123.1]
  DDCOGR1EN1_LOCUS26708 [CAN8344123.1]
  DDCOGR1EN2_LOCUS17739 (fragment) [CAN8286209.1]
  DDCOGR1EN1_LOCUS12200 [CAN8294304.1]
  DDCOGR1EN2_LOCUS23273 (fragment) [CAN8306932.1]
GT90
  DDCOGR1EN1_LOCUS26196 [CAN8342585.1]
  DDCOGR1EN1_LOCUS7834 [CAN8276473.1]
  DDCOGR1EN1_LOCUS7213 [CAN8274065.1]
  DDCOGR1EN1_LOCUS11361 [CAN8290935.1]
GT95
  DDCOGR1EN2_LOCUS8787 [CAN8256460.1]
  DDCOGR1EN1_LOCUS21314 [CAN8328722.1]
  DDCOGR1EN1_LOCUS11405 [CAN8291111.1]
  DDCOGR1EN1_LOCUS25288 [CAN8339856.1]
  DDCOGR1EN1_LOCUS8875 [CAN8280632.1]
  DDCOGR1EN2_LOCUS21290 [CAN8299641.1]
  DDCOGR1EN2_LOCUS25253 [CAN8315062.1]
  DDCOGR1EN2_LOCUS11322 [CAN8265114.1]
GT96+GT96
  DDCOGR1EN2_LOCUS12277 [CAN8267990.1]
  DDCOGR1EN1_LOCUS12365 [CAN8294960.1]
GT106
  DDCOGR1EN1_LOCUS27480 [CAN8347320.1]
  DDCOGR1EN2_LOCUS24675 [CAN8312936.1]
  DDCOGR1EN2_LOCUS11926 [CAN8266930.1]
  DDCOGR1EN2_LOCUS18779 [CAN8288756.1]
  DDCOGR1EN1_LOCUS24917 [CAN8338744.1]
  DDCOGR1EN1_LOCUS7564 [CAN8275396.1]
  DDCOGR1EN2_LOCUS1860 [CAN8236293.1]
  DDCOGR1EN1_LOCUS24714 [CAN8338136.1]
  DDCOGR1EN2_LOCUS11760 [CAN8266429.1]
  DDCOGR1EN2_LOCUS20673 [CAN8295562.1]
  DDCOGR1EN2_LOCUS21387 [CAN8300021.1]
  DDCOGR1EN2_LOCUS10893 [CAN8260673.1]
  DDCOGR1EN1_LOCUS19805 [CAN8322697.1]
  DDCOGR1EN1_LOCUS24349 [CAN8337287.1]
  DDCOGR1EN2_LOCUS1389 [CAN8234452.1]
  DDCOGR1EN1_LOCUS5887 [CAN8270519.1]
  DDCOGR1EN1_LOCUS11845 [CAN8292879.1]
  DDCOGR1EN1_LOCUS17847 [CAN8315183.1]
  DDCOGR1EN1_LOCUS995 [CAN8257141.1]
  DDCOGR1EN1_LOCUS18795 [CAN8318965.1]
  DDCOGR1EN2_LOCUS19172 [CAN8289776.1]
  DDCOGR1EN1_LOCUS10980 [CAN8287052.1]
  DDCOGR1EN2_LOCUS27867 [CAN8325784.1]
  DDCOGR1EN2_LOCUS10597 [CAN8260081.1]
  DDCOGR1EN1_LOCUS4409 [CAN8263982.1]
  DDCOGR1EN2_LOCUS5964 [CAN8251785.1]
  DDCOGR1EN1_LOCUS19183 [CAN8320517.1]
  DDCOGR1EN2_LOCUS24315 [CAN8312038.1]
  DDCOGR1EN2_LOCUS18541 [CAN8288280.1]
  DDCOGR1EN2_LOCUS16054 [CAN8276815.1]
  DDCOGR1EN2_LOCUS4366 [CAN8245200.1]
  DDCOGR1EN2_LOCUS18498 (fragment) [CAN8288194.1]
  DDCOGR1EN2_LOCUS5826 [CAN8251521.1]
  DDCOGR1EN1_LOCUS5939 [CAN8270623.1]
  DDCOGR1EN1_LOCUS12011 [CAN8293543.1]
  DDCOGR1EN1_LOCUS11652 (fragment) [CAN8292104.1]
  DDCOGR1EN1_LOCUS1466 [CAN8258082.1]
  DDCOGR1EN1_LOCUS16096 [CAN8307803.1]
  DDCOGR1EN2_LOCUS26852 [CAN8321467.1]
  DDCOGR1EN2_LOCUS25734 [CAN8316986.1]
  DDCOGR1EN2_LOCUS5882 [CAN8251626.1]
  DDCOGR1EN1_LOCUS20101 [CAN8323289.1]
  DDCOGR1EN1_LOCUS9341 [CAN8282038.1]
  DDCOGR1EN2_LOCUS23098 [CAN8306231.1]
  DDCOGR1EN2_LOCUS7503 [CAN8254601.1]
  DDCOGR1EN1_LOCUS22547 (fragment) [CAN8332453.1]
  DDCOGR1EN1_LOCUS10682 [CAN8285891.1]
  DDCOGR1EN1_LOCUS25774 [CAN8341319.1]
  DDCOGR1EN2_LOCUS27487 [CAN8324819.1]
  DDCOGR1EN2_LOCUS11033 [CAN8264249.1]
  DDCOGR1EN2_LOCUS24881 [CAN8313569.1]
  DDCOGR1EN1_LOCUS1939 [CAN8259028.1]
  DDCOGR1EN1_LOCUS23124 [CAN8334184.1]
  DDCOGR1EN2_LOCUS11568 [CAN8265853.1]
  DDCOGR1EN2_LOCUS20079 [CAN8293399.1]
  DDCOGR1EN1_LOCUS20168 [CAN8323450.1]
  DDCOGR1EN1_LOCUS18571 [CAN8318076.1]
  DDCOGR1EN1_LOCUS17319 [CAN8313180.1]
  DDCOGR1EN2_LOCUS10822 [CAN8260531.1]
  DDCOGR1EN2_LOCUS19787 [CAN8292235.1]
  DDCOGR1EN1_LOCUS9931 [CAN8283523.1]
  DDCOGR1EN1_LOCUS11115 [CAN8289950.1]
  DDCOGR1EN2_LOCUS20146 [CAN8293666.1]
  DDCOGR1EN1_LOCUS20699 [CAN8324991.1]
  DDCOGR1EN1_LOCUS10908 [CAN8286797.1]
  DDCOGR1EN1_LOCUS6022 [CAN8270789.1]
  DDCOGR1EN2_LOCUS9847 [CAN8258581.1]
  DDCOGR1EN2_LOCUS9256 [CAN8257398.1]
  DDCOGR1EN1_LOCUS27864 [CAN8347930.1]
  DDCOGR1EN1_LOCUS21411 [CAN8329046.1]
  DDCOGR1EN1_LOCUS18528 (fragment) [CAN8317904.1]
  DDCOGR1EN2_LOCUS912 [CAN8232576.1]
  DDCOGR1EN2_LOCUS17277 [CAN8284524.1]
  DDCOGR1EN2_LOCUS17804 [CAN8286471.1]
  DDCOGR1EN1_LOCUS26846 [CAN8344538.1]
GT116
  DDCOGR1EN2_LOCUS22549 [CAN8304041.1]
  DDCOGR1EN2_LOCUS25489 [CAN8316004.1]
  DDCOGR1EN1_LOCUS4655 [CAN8264708.1]
  DDCOGR1EN2_LOCUS16043 [CAN8276771.1]
  DDCOGR1EN2_LOCUS4612 [CAN8245916.1]
  DDCOGR1EN1_LOCUS25530 [CAN8340585.1]
  DDCOGR1EN1_LOCUS16085 [CAN8307758.1]
  DDCOGR1EN1_LOCUS19240 [CAN8320745.1]
  DDCOGR1EN2_LOCUS11850 [CAN8266700.1]
  DDCOGR1EN1_LOCUS18514 [CAN8317848.1]
  DDCOGR1EN1_LOCUS11933 [CAN8293232.1]
  DDCOGR1EN2_LOCUS6829 [CAN8253438.1]
  DDCOGR1EN2_LOCUS18484 [CAN8288166.1]
  DDCOGR1EN2_LOCUS19229 [CAN8290004.1]
  DDCOGR1EN1_LOCUS6886 [CAN8273032.1]
  DDCOGR1EN1_LOCUS22568 [CAN8332516.1]
GTnc
  DDCOGR1EN2_LOCUS28260 [CAN8326760.1]
  DDCOGR1EN2_LOCUS14329 [CAN8271126.1]
  DDCOGR1EN2_LOCUS19957 [CAN8292914.1]
  DDCOGR1EN1_LOCUS28259 [CAN8348497.1]
  DDCOGR1EN1_LOCUS16015 [CAN8307478.1]
  DDCOGR1EN1_LOCUS23849 [CAN8336189.1]
  DDCOGR1EN2_LOCUS23830 [CAN8308863.1]
  DDCOGR1EN1_LOCUS14422 [CAN8301440.1]
  DDCOGR1EN2_LOCUS4047 [CAN8244280.1]
  DDCOGR1EN1_LOCUS15178 [CAN8304130.1]
  DDCOGR1EN2_LOCUS11694 [CAN8266231.1]
  DDCOGR1EN2_LOCUS15973 [CAN8276491.1]
  DDCOGR1EN1_LOCUS18467 [CAN8317662.1]
  DDCOGR1EN1_LOCUS19977 [CAN8323041.1]
  DDCOGR1EN1_LOCUS24778 [CAN8338328.1]
  DDCOGR1EN1_LOCUS5584 [CAN8267498.1]
  DDCOGR1EN2_LOCUS15126 [CAN8273340.1]
  DDCOGR1EN1_LOCUS20527 [CAN8324500.1]
  DDCOGR1EN2_LOCUS24741 [CAN8313134.1]
  DDCOGR1EN2_LOCUS18437 [CAN8288072.1]
  DDCOGR1EN2_LOCUS5533 [CAN8248168.1]
  DDCOGR1EN1_LOCUS11779 [CAN8292616.1]
  DDCOGR1EN2_LOCUS20501 [CAN8295049.1]
PL1
  DDCOGR1EN1_LOCUS13287 [CAN8297355.1]
  DDCOGR1EN1_LOCUS16261 [CAN8308343.1]
  DDCOGR1EN2_LOCUS20875 [CAN8297991.1]
  DDCOGR1EN2_LOCUS24313 [CAN8312034.1]
  DDCOGR1EN1_LOCUS14113 [CAN8300516.1]
  DDCOGR1EN1_LOCUS15449 [CAN8305214.1]
  DDCOGR1EN1_LOCUS14926 [CAN8303125.1]
  DDCOGR1EN2_LOCUS832 [CAN8232263.1]
  DDCOGR1EN1_LOCUS22871 [CAN8333426.1]
  DDCOGR1EN2_LOCUS14866 [CAN8272561.1]
  DDCOGR1EN2_LOCUS3891 [CAN8243832.1]
  DDCOGR1EN1_LOCUS27262 [CAN8346884.1]
  DDCOGR1EN1_LOCUS27876 [CAN8347942.1]
  DDCOGR1EN2_LOCUS13656 [CAN8270037.1]
  DDCOGR1EN2_LOCUS20686 [CAN8295601.1]
  DDCOGR1EN2_LOCUS7433 [CAN8254531.1]
  DDCOGR1EN1_LOCUS1957 [CAN8259064.1]
  DDCOGR1EN2_LOCUS2027 [CAN8236943.1]
  DDCOGR1EN1_LOCUS6981 [CAN8273318.1]
  DDCOGR1EN1_LOCUS9238 [CAN8281729.1]
  DDCOGR1EN2_LOCUS11862 [CAN8266736.1]
  DDCOGR1EN2_LOCUS10529 [CAN8259945.1]
  DDCOGR1EN1_LOCUS21385 [CAN8328968.1]
  DDCOGR1EN2_LOCUS15410 [CAN8274240.1]
  DDCOGR1EN2_LOCUS22846 [CAN8305225.1]
  DDCOGR1EN2_LOCUS27270 [CAN8324216.1]
  DDCOGR1EN2_LOCUS9682 [CAN8258251.1]
  DDCOGR1EN1_LOCUS24347 [CAN8337283.1]
  DDCOGR1EN1_LOCUS490 [CAN8256142.1]
  DDCOGR1EN2_LOCUS7556 [CAN8254654.1]
  DDCOGR1EN2_LOCUS413 [CAN8230633.1]
  DDCOGR1EN1_LOCUS2105 [CAN8259360.1]
  DDCOGR1EN1_LOCUS10740 [CAN8286124.1]
  DDCOGR1EN2_LOCUS21361 [CAN8299919.1]
  DDCOGR1EN2_LOCUS13195 [CAN8269576.1]
  DDCOGR1EN1_LOCUS13518 [CAN8298136.1]
  DDCOGR1EN2_LOCUS10655 [CAN8260197.1]
  DDCOGR1EN1_LOCUS13752 [CAN8299077.1]
  DDCOGR1EN1_LOCUS3929 [CAN8263022.1]
  DDCOGR1EN1_LOCUS9764 [CAN8283189.1]
  DDCOGR1EN2_LOCUS10922 [CAN8260731.1]
  DDCOGR1EN1_LOCUS7622 [CAN8275628.1]
  DDCOGR1EN1_LOCUS7493 [CAN8275116.1]
  DDCOGR1EN1_LOCUS21962 [CAN8330698.1]
  DDCOGR1EN2_LOCUS27879 [CAN8325808.1]
  DDCOGR1EN2_LOCUS8960 (fragment) [CAN8256806.1]
  DDCOGR1EN2_LOCUS14018 [CAN8270504.1]
  DDCOGR1EN1_LOCUS913 [CAN8256977.1]
  DDCOGR1EN2_LOCUS7449 [CAN8254547.1]
  DDCOGR1EN2_LOCUS13423 [CAN8269804.1]
  DDCOGR1EN1_LOCUS10614 [CAN8285622.1]
  DDCOGR1EN1_LOCUS20710 [CAN8325024.1]
  DDCOGR1EN1_LOCUS11009 [CAN8287139.1]
  DDCOGR1EN2_LOCUS11482 [CAN8265594.1]
  DDCOGR1EN1_LOCUS8772 (fragment) [CAN8280221.1]
  DDCOGR1EN2_LOCUS21938 [CAN8301799.1]
  DDCOGR1EN2_LOCUS16218 [CAN8277471.1]
  DDCOGR1EN1_LOCUS20898 [CAN8327063.1]
  DDCOGR1EN1_LOCUS9047 (fragment) [CAN8281157.1]
  DDCOGR1EN1_LOCUS11945 [CAN8293279.1]
  DDCOGR1EN2_LOCUS9151 [CAN8257188.1]
  DDCOGR1EN2_LOCUS1878 [CAN8236363.1]
  DDCOGR1EN2_LOCUS8682 (fragment) [CAN8256250.1]
  DDCOGR1EN1_LOCUS11565 [CAN8291755.1]
  DDCOGR1EN2_LOCUS6925 [CAN8253622.1]
  DDCOGR1EN1_LOCUS7509 [CAN8275178.1]